Two-component system - Anaerococcus vaginalis
KEGG pathway avg02020
Organism: Anaerococcus vaginalis (Prokaryotes > Bacteria > other Bacillota > Anaerococcus)
Genes are placed on KEGG's reference pathway by orthology. The organism may not use every step.
Class: Environmental Information Processing > Signal transduction

Interactions and regulation (reference wiring, genes placed by orthology):
  Orthophosphate is linked to I6H45_02365 [phoR] (relation type not given).
  I6H45_02365 [phoR] activates I6H45_02360 [phoB1] by phosphorylation.
  I6H45_02995 [salK] activates I6H45_03000 [salR] by phosphorylation.
  Bacitracin is linked to the complex of I6H45_07965 [braE] + I6H45_07970 [braD] (relation type not given).
  I6H45_03130 [vanSC] activates I6H45_03125 [vanRC] by phosphorylation.
  I6H45_03125 [vanRC] induces expression of I6H45_02115 [vanY].
  I6H45_08255 [nisR] induces expression of I6H45_03155 [nisT] and I6H45_08255 [nisR].
  I6H45_00020 [yesM] activates I6H45_00015 [yesN] by phosphorylation.
  I6H45_07965 [braE] activates I6H45_07975 [braS].
  I6H45_07975 [braS] activates I6H45_07980 [braR] by phosphorylation.
  I6H45_07980 [braR] induces expression of I6H45_07970 [braD] and I6H45_07965 [braE].

Genes:
  I6H45_02365: PAS domain-containing sensor histidine kinase [K07636; EC 2.7.13.3]
  I6H45_02360: response regulator transcription factor [K07658]
  I6H45_02330: substrate-binding domain-containing protein [K02040]
  I6H45_02335: substrate-binding domain-containing protein [K02040]
  I6H45_06595: trypsin-like peptidase domain-containing protein [K04771; EC 3.4.21.107]
  I6H45_03405: response regulator transcription factor [K07668]
  dnaA (I6H45_08820): chromosomal replication initiator protein DnaA [K02313]
  I6H45_07965: FtsX-like permease family protein [K19084]
  I6H45_07970: ABC transporter ATP-binding protein [K19083]
  I6H45_07975: HAMP domain-containing histidine kinase [K19081; EC 2.7.13.3]
  I6H45_07980: response regulator transcription factor [K19082]
  mprF (I6H45_02000): bifunctional lysylphosphatidylglycerol flippase/synthetase MprF [K14205; EC 2.3.2.3]
  I6H45_03130: HAMP domain-containing histidine kinase [K18350; EC 2.7.13.3]
  I6H45_03125: response regulator transcription factor [K18349]
  I6H45_02115: M15 family metallopeptidase [K07260; EC 3.4.17.14]
  I6H45_08255: response regulator transcription factor [K20488]
  I6H45_03155: ABC transporter ATP-binding protein [K20485]
  I6H45_06845: NADP-dependent malic enzyme [K00027; EC 1.1.1.38]
  I6H45_02995: hypothetical protein [K14988]
  I6H45_03000: response regulator transcription factor [K14989]
  I6H45_07380: glutamine synthetase III [K01915; EC 6.3.1.2]
  I6H45_05415: acetyl-CoA C-acetyltransferase [K00626; EC 2.3.1.9]
  I6H45_03645: prepilin-type N-terminal cleavage/methylation domain-containing protein [K02650]
  glsA (I6H45_07375): glutaminase A [K01425; EC 3.5.1.2]
  I6H45_00020: sensor histidine kinase [K07718; EC 2.7.13.3]
  I6H45_00015: response regulator [K07720]
